A KEGG organism pathway
Organism: Corynebacterium atypicum (Prokaryotes > Bacteria > Actinomycetota > Corynebacterium)
The steps and any description are KEGG's general ones. This genome's genes are matched to them by orthology.

[Genes]
CATYP_01885: DNA-directed RNA polymerase subunit beta [K03043; EC 2.7.7.6]
CATYP_01890: DNA-directed RNA polymerase subunit beta' [K03046; EC 2.7.7.6]
CATYP_02205: DNA-directed RNA polymerase subunit alpha [K03040; EC 2.7.7.6]
CATYP_04890: DNA-directed RNA polymerase subunit omega [K03060; EC 2.7.7.6]

Name of this pathway: RNA polymerase - Corynebacterium atypicum
KEGG pathway cax03020
Class: Genetic Information Processing > Transcription
